Ribosome 50S subunit in Halovenus salina JCM 30072

Genome GCF_026410925.1 (Euryarchaeota); 18 of 33 orthologous groups present.

- RplA, Ribosomal protein L1 (COG0081): OSC37_RS12285 (WP_267161732.1, 212 aa)
- RplB, Ribosomal protein L2 (COG0090): OSC37_RS00070 (WP_267162563.1, 240 aa)
- RplC, Ribosomal protein L3 (COG0087): OSC37_RS00055 (WP_267162589.1, 337 aa)
- RplD, Ribosomal protein L4 (COG0088): OSC37_RS00060 (WP_267162562.1, 247 aa)
- RplE, Ribosomal protein L5 (COG0094): OSC37_RS00120 (WP_267162573.1, 172 aa)
- RplF, Ribosomal protein L6P/L9E (COG0097): OSC37_RS00135 (WP_267162576.1, 178 aa)
- RplJ, Ribosomal protein L10 (COG0244): OSC37_RS12290 (WP_267161733.1, 347 aa)
- RplK, Ribosomal protein L11 (COG0080): OSC37_RS13690 (WP_267161994.1, 162 aa)
- RplM, Ribosomal protein L13 (COG0102): OSC37_RS04330 (WP_267163381.1, 144 aa)
- RplN, Ribosomal protein L14 (COG0093): OSC37_RS00105 (WP_267162570.1, 132 aa)
- RplO, Ribosomal protein L15 (COG0200): OSC37_RS00165 (WP_267162581.1, 156 aa)
- RplP, Ribosomal protein L16/L10AE (COG0197): OSC37_RS14060 (WP_267162065.1, 176 aa)
- RplR, Ribosomal protein L18 (COG0256): OSC37_RS00150 (WP_267162578.1, 186 aa)
- RplV, Ribosomal protein L22 (COG0091): OSC37_RS00080 (WP_267162565.1, 154 aa)
- RplW, Ribosomal protein L23 (COG0089): OSC37_RS00065 (WP_267164216.1, 83 aa)
- RplX, Ribosomal protein L24 (COG0198): OSC37_RS00110 (WP_267162571.1, 118 aa)
- RpmC, Ribosomal protein L29 (COG0255): OSC37_RS00090 (WP_267162567.1, 68 aa)
- RpmD, Ribosomal protein L30/L7E (COG1841): OSC37_RS00160 (WP_267162580.1, 154 aa)
Not found in this genome: RplI (COG0359), RplL (COG0222), RplQ (COG0203), RplS (COG0335), RplT (COG0292), RplU (COG0261), RplY (COG1825), RpmA (COG0211), RpmB (COG0227), RpmE (COG0254), RpmF (COG0333), RpmG (COG0267), RpmH (COG0230), RpmI (COG0291), RpmJ (COG0257)
